Pathway: Cyanoamino acid metabolism - Yersinia aldovae
KEGG pathway yal00460
Organism: Yersinia aldovae (Prokaryotes > Bacteria > Enterobacteria > Yersinia)
The steps and any description are KEGG's general ones. This genome's genes are matched to them by orthology.
Class: Metabolism > Metabolism of other amino acids

[Reactions]
L-Aspartate => L-Asparagine. ATP + L-Aspartate + Ammonia <=> AMP + Diphosphate + L-Asparagine (R00483, EC 6.3.1.1). Catalysed by aspartate--ammonia ligase: asnA (AT01_2480).
L-Asparagine => L-Aspartate. L-Asparagine + H2O <=> L-Aspartate + Ammonia (R00485, EC 3.5.1.1). Catalysed by L-asparaginase: ansA (AT01_541), ansB (AT01_976).
3-Cyano-L-alanine => gamma-Glutamyl-beta-cyanoalanine. 3-Cyano-L-alanine + L-Glutamate <=> gamma-Glutamyl-beta-cyanoalanine + H2O (R03970, EC 2.3.2.2). Catalysed by gamma-glutamyltranspeptidase / glutathione hydrolase: ggt (AT01_1490).
3-Aminopropiononitrile => gamma-Glutamyl-beta-aminopropiononitrile. 3-Aminopropiononitrile + L-Glutamate <=> gamma-Glutamyl-beta-aminopropiononitrile + H2O (R03971, EC 2.3.2.2). Catalysed by gamma-glutamyltranspeptidase / glutathione hydrolase: ggt.
Glycine <=> L-Serine. 5,10-Methylenetetrahydrofolate + Glycine + H2O <=> Tetrahydrofolate + L-Serine (R00945, EC 2.1.2.1). Catalysed by glycine hydroxymethyltransferase: AT01_3521.
